Pathway: Fatty acid biosynthesis - Aquirufa lenticrescens
KEGG pathway alen00061
Organism: Aquirufa lenticrescens (Prokaryotes > Bacteria > Bacteroidota > Aquirufa)
Genes are placed on KEGG's reference pathway by orthology. The organism may not use every step.
Class: Metabolism > Lipid metabolism

Fatty acid biosynthesis, elongation (module M00083, complete in this genome)
Step 1: Acetyl-[acyl-carrier protein] + Malonyl-[acyl-carrier protein] => Acetoacetyl-[acp]. Acetyl-[acyl-carrier protein] + Malonyl-[acyl-carrier protein] <=> Acetoacetyl-[acp] + CO2 + Acyl-carrier protein (R04355, EC 2.3.1.179). Catalysed by 3-oxoacyl-[acyl-carrier-protein] synthase II: fabF (G9X62_03595).
Step 2: Acetoacetyl-[acp] <=> (3R)-3-Hydroxybutanoyl-[acyl-carrier protein]. (3R)-3-Hydroxybutanoyl-[acyl-carrier protein] + NADP+ <=> Acetoacetyl-[acp] + NADPH + H+ (R04533, EC 1.1.1.100). Catalysed by 3-oxoacyl-[acyl-carrier protein] reductase: fabG (G9X62_10865).
Step 3: (3R)-3-Hydroxybutanoyl-[acyl-carrier protein] <=> But-2-enoyl-[acyl-carrier protein]. (3R)-3-Hydroxybutanoyl-[acyl-carrier protein] <=> But-2-enoyl-[acyl-carrier protein] + H2O (R04428, EC 4.2.1.59). Catalysed by UDP-3-O-[3-hydroxymyristoyl] N-acetylglucosamine deacetylase / 3-hydroxyacyl-[acyl-carrier-protein] dehydratase: G9X62_11035.
Step 4: But-2-enoyl-[acyl-carrier protein] <=> Butyryl-[acp]. Butyryl-[acp] + NAD+ <=> But-2-enoyl-[acyl-carrier protein] + NADH + H+ (R04429, EC 1.3.1.9). Catalysed by enoyl-[acyl-carrier protein] reductase / trans-2-enoyl-CoA reductase (NAD+): G9X62_05840.
Step 5: Butyryl-[acp] + Malonyl-[acyl-carrier protein] => 3-Oxohexanoyl-[acp]. Butyryl-[acp] + Malonyl-[acyl-carrier protein] <=> 3-Oxohexanoyl-[acp] + CO2 + Acyl-carrier protein (R04952, EC 2.3.1.179). Catalysed by 3-oxoacyl-[acyl-carrier-protein] synthase II: fabF.
Step 6: 3-Oxohexanoyl-[acp] <=> (3R)-3-Hydroxyhexanoyl-[acyl-carrier protein]. (3R)-3-Hydroxyhexanoyl-[acyl-carrier protein] + NADP+ <=> 3-Oxohexanoyl-[acp] + NADPH + H+ (R04953, EC 1.1.1.100). Catalysed by 3-oxoacyl-[acyl-carrier protein] reductase: fabG.
Step 7: (3R)-3-Hydroxyhexanoyl-[acyl-carrier protein] <=> trans-Hex-2-enoyl-[acp]. (3R)-3-Hydroxyhexanoyl-[acyl-carrier protein] <=> trans-Hex-2-enoyl-[acp] + H2O (R04954, EC 4.2.1.59). Catalysed by UDP-3-O-[3-hydroxymyristoyl] N-acetylglucosamine deacetylase / 3-hydroxyacyl-[acyl-carrier-protein] dehydratase: G9X62_11035.
Step 8: trans-Hex-2-enoyl-[acp] <=> Hexanoyl-[acp]. Hexanoyl-[acp] + NAD+ <=> trans-Hex-2-enoyl-[acp] + NADH + H+ (R04955, EC 1.3.1.9). Catalysed by enoyl-[acyl-carrier protein] reductase / trans-2-enoyl-CoA reductase (NAD+): G9X62_05840.
Step 9: Hexanoyl-[acp] + Malonyl-[acyl-carrier protein] => 3-Oxooctanoyl-[acp]. Hexanoyl-[acp] + Malonyl-[acyl-carrier protein] <=> 3-Oxooctanoyl-[acp] + CO2 + Acyl-carrier protein (R04957, EC 2.3.1.179). Catalysed by 3-oxoacyl-[acyl-carrier-protein] synthase II: fabF.
Step 10: 3-Oxooctanoyl-[acp] <=> (3R)-3-Hydroxyoctanoyl-[acyl-carrier protein]. (3R)-3-Hydroxyoctanoyl-[acyl-carrier protein] + NADP+ <=> 3-Oxooctanoyl-[acp] + NADPH + H+ (R04536, EC 1.1.1.100). Catalysed by 3-oxoacyl-[acyl-carrier protein] reductase: fabG.
Step 11: (3R)-3-Hydroxyoctanoyl-[acyl-carrier protein] <=> trans-Oct-2-enoyl-[acp]. (3R)-3-Hydroxyoctanoyl-[acyl-carrier protein] <=> trans-Oct-2-enoyl-[acp] + H2O (R04537, EC 4.2.1.59). Catalysed by UDP-3-O-[3-hydroxymyristoyl] N-acetylglucosamine deacetylase / 3-hydroxyacyl-[acyl-carrier-protein] dehydratase: G9X62_11035.
Step 12: trans-Oct-2-enoyl-[acp] <=> Octanoyl-[acp]. Octanoyl-[acp] + NAD+ <=> trans-Oct-2-enoyl-[acp] + NADH + H+ (R04958, EC 1.3.1.9). Catalysed by enoyl-[acyl-carrier protein] reductase / trans-2-enoyl-CoA reductase (NAD+): G9X62_05840.
Step 13: Octanoyl-[acp] + Malonyl-[acyl-carrier protein] => 3-Oxodecanoyl-[acp]. Octanoyl-[acp] + Malonyl-[acyl-carrier protein] <=> 3-Oxodecanoyl-[acp] + CO2 + Acyl-carrier protein (R04960, EC 2.3.1.179). Catalysed by 3-oxoacyl-[acyl-carrier-protein] synthase II: fabF.
Step 14: 3-Oxodecanoyl-[acp] <=> (3R)-3-Hydroxydecanoyl-[acyl-carrier protein]. (3R)-3-Hydroxydecanoyl-[acyl-carrier protein] + NADP+ <=> 3-Oxodecanoyl-[acp] + NADPH (R04534, EC 1.1.1.100). Catalysed by 3-oxoacyl-[acyl-carrier protein] reductase: fabG.
Step 15: (3R)-3-Hydroxydecanoyl-[acyl-carrier protein] <=> trans-Dec-2-enoyl-[acp]. (3R)-3-Hydroxydecanoyl-[acyl-carrier protein] <=> trans-Dec-2-enoyl-[acp] + H2O (R04535, EC 4.2.1.59). Catalysed by UDP-3-O-[3-hydroxymyristoyl] N-acetylglucosamine deacetylase / 3-hydroxyacyl-[acyl-carrier-protein] dehydratase: G9X62_11035.
Step 16: trans-Dec-2-enoyl-[acp] <=> Decanoyl-[acp]. Decanoyl-[acp] + NAD+ <=> trans-Dec-2-enoyl-[acp] + NADH + H+ (R04961, EC 1.3.1.9). Catalysed by enoyl-[acyl-carrier protein] reductase / trans-2-enoyl-CoA reductase (NAD+): G9X62_05840.
Step 17: Decanoyl-[acp] + Malonyl-[acyl-carrier protein] => 3-Oxododecanoyl-[acp]. Decanoyl-[acp] + Malonyl-[acyl-carrier protein] <=> 3-Oxododecanoyl-[acp] + CO2 + Acyl-carrier protein (R04963, EC 2.3.1.179). Catalysed by 3-oxoacyl-[acyl-carrier-protein] synthase II: fabF.
Step 18: 3-Oxododecanoyl-[acp] <=> (3R)-3-Hydroxydodecanoyl-[acyl-carrier protein]. (3R)-3-Hydroxydodecanoyl-[acyl-carrier protein] + NADP+ <=> 3-Oxododecanoyl-[acp] + NADPH + H+ (R04964, EC 1.1.1.100). Catalysed by 3-oxoacyl-[acyl-carrier protein] reductase: fabG.
Step 19: (3R)-3-Hydroxydodecanoyl-[acyl-carrier protein] <=> trans-Dodec-2-enoyl-[acp]. (3R)-3-Hydroxydodecanoyl-[acyl-carrier protein] <=> trans-Dodec-2-enoyl-[acp] + H2O (R04965, EC 4.2.1.59). Catalysed by UDP-3-O-[3-hydroxymyristoyl] N-acetylglucosamine deacetylase / 3-hydroxyacyl-[acyl-carrier-protein] dehydratase: G9X62_11035.
Step 20: trans-Dodec-2-enoyl-[acp] <=> Dodecanoyl-[acyl-carrier protein]. Dodecanoyl-[acyl-carrier protein] + NAD+ <=> trans-Dodec-2-enoyl-[acp] + NADH + H+ (R04724, EC 1.3.1.9). Catalysed by enoyl-[acyl-carrier protein] reductase / trans-2-enoyl-CoA reductase (NAD+): G9X62_05840.
Step 21: Dodecanoyl-[acyl-carrier protein] + Malonyl-[acyl-carrier protein] => 3-Oxotetradecanoyl-[acp]. Dodecanoyl-[acyl-carrier protein] + Malonyl-[acyl-carrier protein] <=> 3-Oxotetradecanoyl-[acp] + CO2 + Acyl-carrier protein (R04726, EC 2.3.1.179). Catalysed by 3-oxoacyl-[acyl-carrier-protein] synthase II: fabF.
Step 22: 3-Oxotetradecanoyl-[acp] <=> (3R)-3-Hydroxytetradecanoyl-[acyl-carrier protein]. (3R)-3-Hydroxytetradecanoyl-[acyl-carrier protein] + NADP+ <=> 3-Oxotetradecanoyl-[acp] + NADPH + H+ (R04566, EC 1.1.1.100). Catalysed by 3-oxoacyl-[acyl-carrier protein] reductase: fabG.
Step 23: (3R)-3-Hydroxytetradecanoyl-[acyl-carrier protein] <=> trans-Tetradec-2-enoyl-[acp]. (3R)-3-Hydroxytetradecanoyl-[acyl-carrier protein] <=> trans-Tetradec-2-enoyl-[acp] + H2O (R04568, EC 4.2.1.59). Catalysed by UDP-3-O-[3-hydroxymyristoyl] N-acetylglucosamine deacetylase / 3-hydroxyacyl-[acyl-carrier-protein] dehydratase: G9X62_11035.
Step 24: trans-Tetradec-2-enoyl-[acp] <=> Tetradecanoyl-[acp]. Tetradecanoyl-[acp] + NAD+ <=> trans-Tetradec-2-enoyl-[acp] + NADH + H+ (R04966, EC 1.3.1.9). Catalysed by enoyl-[acyl-carrier protein] reductase / trans-2-enoyl-CoA reductase (NAD+): G9X62_05840.
Step 25: Tetradecanoyl-[acp] + Malonyl-[acyl-carrier protein] => 3-Oxohexadecanoyl-[acp]. Tetradecanoyl-[acp] + Malonyl-[acyl-carrier protein] <=> 3-Oxohexadecanoyl-[acp] + CO2 + Acyl-carrier protein (R04968, EC 2.3.1.179). Catalysed by 3-oxoacyl-[acyl-carrier-protein] synthase II: fabF.
Step 26: 3-Oxohexadecanoyl-[acp] <=> (3R)-3-Hydroxypalmitoyl-[acyl-carrier protein]. (3R)-3-Hydroxypalmitoyl-[acyl-carrier protein] + NADP+ <=> 3-Oxohexadecanoyl-[acp] + NADPH + H+ (R04543, EC 1.1.1.100). Catalysed by 3-oxoacyl-[acyl-carrier protein] reductase: fabG.
Step 27: (3R)-3-Hydroxypalmitoyl-[acyl-carrier protein] <=> trans-Hexadec-2-enoyl-[acp]. (3R)-3-Hydroxypalmitoyl-[acyl-carrier protein] <=> trans-Hexadec-2-enoyl-[acp] + H2O (R04544, EC 4.2.1.59). Catalysed by UDP-3-O-[3-hydroxymyristoyl] N-acetylglucosamine deacetylase / 3-hydroxyacyl-[acyl-carrier-protein] dehydratase: G9X62_11035.
Step 28: trans-Hexadec-2-enoyl-[acp] <=> Hexadecanoyl-[acp]. Hexadecanoyl-[acp] + NAD+ <=> trans-Hexadec-2-enoyl-[acp] + NADH + H+ (R04969, EC 1.3.1.9). Catalysed by enoyl-[acyl-carrier protein] reductase / trans-2-enoyl-CoA reductase (NAD+): G9X62_05840.

Fatty acid biosynthesis, initiation (module M00082, complete in this genome)
Step 1: Acetyl-CoA <=> Malonyl-CoA. ATP + Acetyl-CoA + HCO3- <=> ADP + Orthophosphate + Malonyl-CoA (R00742, EC 6.4.1.2). Catalysed by acetyl-CoA carboxylase, biotin carboxylase subunit: accC (G9X62_02365); acetyl-CoA carboxylase carboxyl transferase subunit alpha: G9X62_10795; acetyl-CoA carboxylase carboxyl transferase subunit beta: G9X62_02225; acetyl-CoA carboxylase biotin carboxyl carrier protein: accB (G9X62_02370).
Step 2: Malonyl-CoA => Malonyl-[acyl-carrier protein]. Malonyl-CoA + Acyl-carrier protein <=> CoA + Malonyl-[acyl-carrier protein] (R01626, EC 2.3.1.39). Catalysed by [acyl-carrier-protein] S-malonyltransferase: fabD (G9X62_03645).
Step 3: From the substrate of step 1: Acetyl-CoA => Acetyl-[acyl-carrier protein]. Reaction R01624. No gene is listed for this step.
Step 4: Acetyl-[acyl-carrier protein] + Malonyl-[acyl-carrier protein] => Acetoacetyl-[acp]. Reaction R04355 (fabF), as in step 1 of module M00083.
* Alternative to steps 3-4: Acetyl-CoA + Malonyl-[acyl-carrier protein] => Acetoacetyl-[acp]. Acetyl-CoA + Malonyl-[acyl-carrier protein] <=> Acetoacetyl-[acp] + CoA + CO2 (R10707, EC 2.3.1.180). Catalysed by 3-oxoacyl-[acyl-carrier-protein] synthase III: G9X62_02380.

Further reactions
* Hexadecanoic acid => Palmitoyl-CoA. ATP + Hexadecanoic acid + CoA <=> AMP + Palmitoyl-CoA + Diphosphate (R01280, EC 6.2.1.3). Catalysed by long-chain-fatty-acid---CoA ligase: G9X62_05535, G9X62_00935.
* Acyl-[acyl-carrier protein] + Malonyl-[acyl-carrier protein] => 3-Oxoacyl-[acyl-carrier protein]. Acyl-[acyl-carrier protein] + Malonyl-[acyl-carrier protein] <=> 3-Oxoacyl-[acyl-carrier protein] + CO2 + Acyl-carrier protein (R02768, EC 2.3.1.179). Catalysed by 3-oxoacyl-[acyl-carrier-protein] synthase II: fabF.
* 3-Oxoacyl-[acyl-carrier protein] <=> (3R)-3-Hydroxyacyl-[acyl-carrier protein]. (3R)-3-Hydroxyacyl-[acyl-carrier protein] + NADP+ <=> 3-Oxoacyl-[acyl-carrier protein] + NADPH + H+ (R02767, EC 1.1.1.100). Catalysed by 3-oxoacyl-[acyl-carrier protein] reductase: fabG.
* (3R)-3-Hydroxyacyl-[acyl-carrier protein] <=> trans-2,3-Dehydroacyl-[acyl-carrier protein]. (3R)-3-Hydroxyacyl-[acyl-carrier protein] <=> trans-2,3-Dehydroacyl-[acyl-carrier protein] + H2O (R10208, EC 4.2.1.59). Catalysed by UDP-3-O-[3-hydroxymyristoyl] N-acetylglucosamine deacetylase / 3-hydroxyacyl-[acyl-carrier-protein] dehydratase: G9X62_11035.
* trans-2,3-Dehydroacyl-[acyl-carrier protein] <=> Acyl-[acyl-carrier protein]. Acyl-[acyl-carrier protein] + NAD+ <=> trans-2,3-Dehydroacyl-[acyl-carrier protein] + NADH + H+ (R01403, EC 1.3.1.9). Catalysed by enoyl-[acyl-carrier protein] reductase / trans-2-enoyl-CoA reductase (NAD+): G9X62_05840.
* Hexadecanoyl-[acp] + Malonyl-[acyl-carrier protein] => 3-Oxostearoyl-[acp]. Hexadecanoyl-[acp] + Malonyl-[acyl-carrier protein] <=> 3-Oxostearoyl-[acp] + Acyl-carrier protein + CO2 (R07762, EC 2.3.1.179). Catalysed by 3-oxoacyl-[acyl-carrier-protein] synthase II: fabF.
* 3-Oxostearoyl-[acp] <=> (3R)-3-Hydroxyoctadecanoyl-[acyl-carrier protein]. 3-Oxostearoyl-[acp] + NADPH + H+ <=> (3R)-3-Hydroxyoctadecanoyl-[acyl-carrier protein] + NADP+ (R07763, EC 1.1.1.100). Catalysed by 3-oxoacyl-[acyl-carrier protein] reductase: fabG.
* Octadecanoyl-[acyl-carrier protein] => Oleoyl-[acyl-carrier protein]. Octadecanoyl-[acyl-carrier protein] + 2 Reduced ferredoxin + Oxygen + 2 H+ <=> Oleoyl-[acyl-carrier protein] + 2 Oxidized ferredoxin + 2 H2O (R03370, EC 1.14.19.2). Catalysed by acyl-[acyl-carrier protein] desaturase: G9X62_00905.
* Hexadecanoyl-[acp] => Hexadecenoyl-[acyl-carrier protein]. Hexadecanoyl-[acp] + 2 Reduced ferredoxin + Oxygen + 2 H+ <=> Hexadecenoyl-[acyl-carrier protein] + 2 Oxidized ferredoxin + 2 H2O (R08161, EC 1.14.19.2). Catalysed by acyl-[acyl-carrier protein] desaturase: G9X62_00905.
* Long-chain fatty acid => Long-chain acyl-CoA. ATP + Long-chain fatty acid + CoA <=> AMP + Diphosphate + Long-chain acyl-CoA (R00390, EC 6.2.1.3). Catalysed by long-chain-fatty-acid---CoA ligase: G9X62_05535, G9X62_00935.
* Malonate => Malonyl-CoA. ATP + Malonate + CoA <=> AMP + Diphosphate + Malonyl-CoA (R12300, EC 6.2.1.76, 6.2.1.-). Catalysed by malonyl-CoA/methylmalonyl-CoA synthetase: G9X62_04740.

Other genes on the map
* G9X62_03600: acyl carrier protein [K02078]

Modules complete in this genome
* beta-Oxidation, acyl-CoA synthesis (M00086)
* Fatty acid biosynthesis, initiation (M00082)
* Fatty acid biosynthesis, elongation (M00083)
